D-alanine biosynthesis in Petrotoga mobilis SJ95

Class: Amino-acid biosynthesis. Proteins placed by automatic annotation (unreviewed entries).

Sub-pathway: D-alanine from L-alanine
Step 1 of 1: alanine racemase (EC 5.1.1.1). Genes: Pmob_1646 (A9BI49)
  L-alanine = D-alanine [RHEA:20249]
